Organism: Spirodela polyrhiza
Source: MapMan bin assignment (PLAZA 5.0)

Genes assigned to this bin (1):
- Spipo0G0033200

MapMan bin: Lipid metabolism > fatty acid biosynthesis > plastidial fatty acid synthase (ptFAS) system > ketoacyl-ACP synthase (ptKAS) activities > ketoacyl-ACP synthase II
Identifier: 5.1.4.2.2
Parent bin: Lipid metabolism > fatty acid biosynthesis > plastidial fatty acid synthase (ptFAS) system > ketoacyl-ACP synthase (ptKAS) activities
